Iron-sulfur cluster biosynthesis in Flavisolibacter tropicus

Class: Cofactor biosynthesis. Proteins placed by automatic annotation (unreviewed entries).

Member: cysteine desulfurase (EC 2.8.1.7). Genes: iscS (SY85_11945, A0A172TVW2)
  (sulfur carrier)-H + L-cysteine = (sulfur carrier)-SH + L-alanine [RHEA:43892]
